DUMP biosynthesis in Acinetobacter suaedae

Class: Pyrimidine metabolism. Proteins placed by automatic annotation (unreviewed entries).

Sub-pathway: dUMP from dCTP (dUTP route)
Step 1 of 2: dCTP deaminase (EC 3.5.4.13). Genes: dcd (F2A31_11890, A0A5P1UUY2)
  dCTP + H2O + H(+) = dUTP + NH4(+) [RHEA:22680]
Step 2 of 2: dUTP diphosphatase (EC 3.6.1.23). Genes: dut (F2A31_11345, A0A5P1UXC2)
  dUTP + H2O = dUMP + diphosphate + H(+) [RHEA:10248]
